Glycolysis in Micromonospora robiginosa

Class: Carbohydrate degradation. Proteins placed by automatic annotation (unreviewed entries).

Sub-pathway: D-glyceraldehyde 3-phosphate and glycerone phosphate from D-glucose
Step 2 of 4: glucose-6-phosphate isomerase (EC 5.3.1.9). Genes: pgi (H1D33_23565, A0A7L6B3E7)
  alpha-D-glucose 6-phosphate = beta-D-fructose 6-phosphate [RHEA:11816]
Step 3 of 4: diphosphate--fructose-6-phosphate 1-phosphotransferase (EC 2.7.1.90). Genes: pfp (H1D33_28250, A0A7L6BFG8)
  beta-D-fructose 6-phosphate + diphosphate = beta-D-fructose 1,6-bisphosphate + phosphate + H(+) [RHEA:13613]
Step 4 of 4: fructose-bisphosphate aldolase (EC 4.1.2.13). Genes: fbaA (H1D33_07695, A0A7L6BAT6)
  beta-D-fructose 1,6-bisphosphate = D-glyceraldehyde 3-phosphate + dihydroxyacetone phosphate [RHEA:14729]

Sub-pathway: D-glyceraldehyde 3-phosphate from glycerone phosphate
Step 1 of 1: triose-phosphate isomerase (EC 5.3.1.1). Genes: tpiA (H1D33_27190, A0A7L6B4K2)
  D-glyceraldehyde 3-phosphate = dihydroxyacetone phosphate [RHEA:18585]

Sub-pathway: pyruvate from D-glyceraldehyde 3-phosphate
Step 2 of 5: phosphoglycerate kinase (EC 2.7.2.3). Genes: pgk (H1D33_27195, A0A7L6B4J9)
  (2R)-3-phosphoglycerate + ATP = (2R)-3-phospho-glyceroyl phosphate + ADP [RHEA:14801]
Step 3 of 5: phosphoglycerate mutase (2,3-diphosphoglycerate-dependent) (EC 5.4.2.11); phosphoglycerate mutase (2,3-diphosphoglycerate-independent) (EC 5.4.2.12). Genes: gpmA (H1D33_04285, A0A7L6B8G4)
  (2R)-2-phosphoglycerate = (2R)-3-phosphoglycerate [RHEA:15901]
Step 4 of 5: phosphopyruvate hydratase (EC 4.2.1.11). Genes: eno (H1D33_11060, A0A7L6BBM3)
  (2R)-2-phosphoglycerate = phosphoenolpyruvate + H2O [RHEA:10164]
Step 5 of 5: pyruvate kinase (EC 2.7.1.40). Genes: pyk (H1D33_27515, A0A7L6B4Q2)
  pyruvate + ATP = phosphoenolpyruvate + ADP + H(+) [RHEA:18157]
